DNA replication in Linnemannia elongata AG-77

Class: Genetic information processing. Proteins placed by automatic annotation (unreviewed entries).

Member: ribonucleoside-diphosphate reductase (EC 1.17.4.1). Genes: K457DRAFT_149503 (A0A197JRZ0), K457DRAFT_107581 (A0A197K6L7), K457DRAFT_135139 (A0A197K7B3)
  a 2'-deoxyribonucleoside 5'-diphosphate + [thioredoxin]-disulfide + H2O = a ribonucleoside 5'-diphosphate + [thioredoxin]-dithiol [RHEA:23252]
